Pathway: Terpenoid backbone biosynthesis - Actibacterium sp. EMB200-NS6
KEGG pathway con00900
Organism: Actibacterium sp. EMB200-NS6 (Prokaryotes > Bacteria > Alphaproteobacteria > Actibacterium)
The steps and any description are KEGG's general ones. This genome's genes are matched to them by orthology.
Only part of this genome's gene assignments is listed here.
Class: Metabolism > Metabolism of terpenoids and polyketides

Terpenoids, also known as isoprenoids, are a large class of natural products consisting of isoprene (C5) units. There are two biosynthetic pathways, the mevalonate pathway and the non-mevalonate pathway or the MEP/DOXP pathway, for the terpenoid building blocks: isopentenyl diphosphate (IPP) and dimethylallyl diphosphate (DMAPP). The action of prenyltransferases then generates higher-order building blocks: geranyl diphosphate (GPP), farsenyl diphosphate (FPP), and geranylgeranyl diphosphate (GGPP), which are the precursors of monoterpenoids (C10), sesquiterpenoids (C15), and diterpenoids (C20), respectively. Condensation of these building blocks gives rise to the precursors of sterols (C30) and carotenoids (C40). The MEP/DOXP pathway is absent in higher animals and fungi, but in green plants the MEP/DOXP and mevalonate pathways co-exist in separate cellular compartments. The MEP/DOXP pathway, operating in the plastids, is responsible for the formation of essential oil monoterpenes and linalyl acetate, some sesquiterpenes, diterpenes, and carotenoids and phytol. The mevalonate pathway, operating in the cytosol, gives rise to triterpenes, sterols, and most sesquiterpenes.

C5 isoprenoid biosynthesis, non-mevalonate pathway (module M00096, partly present):
1) D-Glyceraldehyde 3-phosphate + Pyruvate <=> 1-Deoxy-D-xylulose 5-phosphate. Pyruvate + D-Glyceraldehyde 3-phosphate <=> 1-Deoxy-D-xylulose 5-phosphate + CO2 (R05636, EC 2.2.1.7). Catalysed by 1-deoxy-D-xylulose-5-phosphate synthase: TQ29_17300.
2) 1-Deoxy-D-xylulose 5-phosphate => 2-C-Methyl-D-erythritol 4-phosphate. 2-C-Methyl-D-erythritol 4-phosphate + NADP+ <=> 1-Deoxy-D-xylulose 5-phosphate + NADPH + H+ (R05688, EC 1.1.1.267). Catalysed by 1-deoxy-D-xylulose-5-phosphate reductoisomerase: TQ29_08550.
3) 2-C-Methyl-D-erythritol 4-phosphate => 4-(Cytidine 5'-diphospho)-2-C-methyl-D-erythritol. 2-C-Methyl-D-erythritol 4-phosphate + CTP <=> 4-(Cytidine 5'-diphospho)-2-C-methyl-D-erythritol + Diphosphate (R05633, EC 2.7.7.60). Catalysed by 2-C-methyl-D-erythritol 4-phosphate cytidylyltransferase / 2-C-methyl-D-erythritol 2,4-cyclodiphosphate synthase: TQ29_09020.
4) 4-(Cytidine 5'-diphospho)-2-C-methyl-D-erythritol => 2-Phospho-4-(cytidine 5'-diphospho)-2-C-methyl-D-erythritol. 4-(Cytidine 5'-diphospho)-2-C-methyl-D-erythritol + ATP <=> 2-Phospho-4-(cytidine 5'-diphospho)-2-C-methyl-D-erythritol + ADP (R05634, EC 2.7.1.148). Catalysed by 4-diphosphocytidyl-2-C-methyl-D-erythritol kinase: TQ29_15250.
5) 2-Phospho-4-(cytidine 5'-diphospho)-2-C-methyl-D-erythritol => 2-C-Methyl-D-erythritol 2,4-cyclodiphosphate. 2-Phospho-4-(cytidine 5'-diphospho)-2-C-methyl-D-erythritol <=> 2-C-Methyl-D-erythritol 2,4-cyclodiphosphate + CMP (R05637, EC 4.6.1.12). Catalysed by 2-C-methyl-D-erythritol 4-phosphate cytidylyltransferase / 2-C-methyl-D-erythritol 2,4-cyclodiphosphate synthase: TQ29_09020.
6) 2-C-Methyl-D-erythritol 2,4-cyclodiphosphate => 1-Hydroxy-2-methyl-2-butenyl 4-diphosphate. 2-C-Methyl-D-erythritol 2,4-cyclodiphosphate + 2 Reduced ferredoxin <=> 1-Hydroxy-2-methyl-2-butenyl 4-diphosphate + H2O + 2 Oxidized ferredoxin (R08689, EC 1.17.7.1). Catalysed by (E)-4-hydroxy-3-methylbut-2-enyl-diphosphate synthase: TQ29_10930. Alternatively: 1-Hydroxy-2-methyl-2-butenyl 4-diphosphate + H2O + Oxidized flavodoxin <=> 2-C-Methyl-D-erythritol 2,4-cyclodiphosphate + Reduced flavodoxin (R10859, EC 1.17.7.3). Catalysed by (E)-4-hydroxy-3-methylbut-2-enyl-diphosphate synthase: TQ29_10930.
7) 1-Hydroxy-2-methyl-2-butenyl 4-diphosphate => Isopentenyl diphosphate. 1-Hydroxy-2-methyl-2-butenyl 4-diphosphate + 2 Reduced ferredoxin + 2 H+ <=> Isopentenyl diphosphate + 2 Oxidized ferredoxin + H2O (R05884, EC 1.17.7.4). Catalysed by 4-hydroxy-3-methylbut-2-en-1-yl diphosphate reductase: ispH (TQ29_01680).
8) Isopentenyl diphosphate <=> Dimethylallyl diphosphate. Reaction R01123.

C10-C20 isoprenoid biosynthesis, bacteria (module M00364, partly present):
1) Dimethylallyl diphosphate + Isopentenyl diphosphate => Geranyl diphosphate. Dimethylallyl diphosphate + Isopentenyl diphosphate <=> Diphosphate + Geranyl diphosphate (R01658, EC 2.5.1.1). Catalysed by farnesyl diphosphate synthase: TQ29_17305.
2) Geranyl diphosphate + Isopentenyl diphosphate => trans,trans-Farnesyl diphosphate. Geranyl diphosphate + Isopentenyl diphosphate <=> Diphosphate + trans,trans-Farnesyl diphosphate (R02003, EC 2.5.1.10). Catalysed by farnesyl diphosphate synthase: TQ29_17305.
3) trans,trans-Farnesyl diphosphate + Isopentenyl diphosphate => Geranylgeranyl diphosphate. Reaction R02061.

Further reactions:
Acetyl-CoA <=> Acetoacetyl-CoA. 2 Acetyl-CoA <=> CoA + Acetoacetyl-CoA (R00238, EC 2.3.1.9). Catalysed by acetyl-CoA C-acetyltransferase: TQ29_04375, TQ29_09250, TQ29_15225, TQ29_17555, TQ29_17700.
1-Hydroxy-2-methyl-2-butenyl 4-diphosphate => Dimethylallyl diphosphate. Dimethylallyl diphosphate + 2 Oxidized ferredoxin + H2O <=> 1-Hydroxy-2-methyl-2-butenyl 4-diphosphate + 2 Reduced ferredoxin + 2 H+ (R08210, EC 1.17.7.4). Catalysed by 4-hydroxy-3-methylbut-2-en-1-yl diphosphate reductase: ispH.
trans,trans-Farnesyl diphosphate => di-trans,poly-cis-Undecaprenyl diphosphate. trans,trans-Farnesyl diphosphate + 8 Isopentenyl diphosphate <=> di-trans,poly-cis-Undecaprenyl diphosphate + 8 Diphosphate (R06447, EC 2.5.1.31). Catalysed by undecaprenyl diphosphate synthase: TQ29_08540.
trans,trans-Farnesyl diphosphate => all-trans-Octaprenyl diphosphate. trans,trans-Farnesyl diphosphate + 5 Isopentenyl diphosphate <=> all-trans-Octaprenyl diphosphate + 5 Diphosphate (R09248, EC 2.5.1.90). Catalysed by octaprenyl-diphosphate synthase: TQ29_15245.
